Pathway: mRNA surveillance pathway - Fusarium keratoplasticum
KEGG pathway fkr03015
Organism: Fusarium keratoplasticum (Eukaryotes > Fungi > Ascomycetes > Sordariomycetes)
The steps and any description are KEGG's general ones. This genome's genes are matched to them by orthology.
Class: Genetic Information Processing > Translation

The mRNA surveillance pathway is a quality control mechanism that detects and degrades abnormal mRNAs. These pathways include nonsense-mediated mRNA decay (NMD), nonstop mRNA decay (NSD), and no-go decay (NGD). NMD is a mechanism that eliminates mRNAs containing premature translation-termination codons (PTCs). In vertebrates, PTCs trigger efficient NMD when located upstream of an exon junction complex (EJC). Upf3, together with Upf1 and Upf2, may signal the presence of the PTC to the 5'end of the transcript, resulting in decapping and rapid exonucleolytic digestion of the mRNA. In the NSD pathway, which targets mRNAs lacking termination codons, the ribosome is believed to translate through the 3' untranslated region and stall at the end of the poly(A) tail. NSD involves an eRF3-like protein, Ski7p, which is hypothesized to bind the empty A site of the ribosome and recruit the exosome to degrade the mRNA from the 3' end. NGD targets mRNAs with stalls in translation elongation for endonucleolytic cleavage in a process involving the Dom34 and Hbs1 proteins.

[Interactions and regulation (reference wiring, genes placed by orthology)]
- NCS57_01133000 [NCBP1] binds NCS57_01035800 [NCBP2] and NCS57_00730800 [UPF1].
- NCS57_01005500 [CLP1] binds NCS57_01060700 [PCF11].
- The complex of NCS57_00851400 [FIP1L1] + NCS57_00121200 [CPSF3] + NCS57_00701400 [CPSF2] + NCS57_00176200 [CPSF1] + NCS57_00130600 [CPSF4] binds the complex of NCS57_00634100 [PFS2] + NCS57_01044000 [WDR82] + NCS57_00726600 [MPE1] + NCS57_00141300 [PPP1C]/NCS57_00627400 [PPP1C] + NCS57_00132800 [SSU72].
- NCS57_00094700 [NXF] binds NCS57_01169000 [NXT1_2].
- NCS57_00109100 [SYMPK] binds the complex of NCS57_00112400 [CSTF2] + NCS57_00114900 [CSTF3].
- NCS57_00719700 [MSI] binds NCS57_00391600 [PABPC].
- NCS57_00607300 [ETF1] binds the complex of NCS57_00730800 [UPF1] + NCS57_01241000 [UPF2] + NCS57_00035300 [UPF3].
- The complex of NCS57_00730800 [UPF1] + NCS57_01241000 [UPF2] + NCS57_00035300 [UPF3] binds NCS57_00383800 [ERF3].
- NCS57_00383800 [ERF3] binds NCS57_00391600 [PABPC].
- NCS57_00287100 [HBS1] binds NCS57_00865000 [PELO].

[Genes]
- NCS57_01133000: hypothetical protein [K12882]
- NCS57_01035800: Nuclear cap-binding protein subunit 2 [K12883]
- NCS57_00035300: RRM domain-containing protein [K14328]
- NCS57_00177000: RRM domain-containing protein [K12876]
- NCS57_00834800: hypothetical protein [K12877]
- NCS57_01172500: ATP-dependent RNA helicase FAL1 [K13025; EC 5.6.2.7]
- NCS57_00886200: hypothetical protein [K14324]
- NCS57_00419400: RRM domain-containing protein [K14325]
- NCS57_00599400: RRM domain-containing protein [K12881]
- NCS57_00698000: RRM domain-containing protein [K12881]
- NCS57_00751500: hypothetical protein [K18655; EC 5.6.2.7]
- NCS57_01142200: MRNA export factor GLE1 [K18723]
- NCS57_00094700: hypothetical protein [K14284]
- NCS57_01169000: NTF2 domain-containing protein [K14285]
- NCS57_00422600: hypothetical protein [K12812; EC 5.6.2.7]
- NCS57_00064100: Mago-bind domain-containing protein [K14294]
- NCS57_00074000: PWI domain-containing protein [K13171]
- NCS57_00389200: MRNA cap guanine-N7 methyltransferase [K00565; EC 2.1.1.56]
- NCS57_00719800: Polyadenylate-binding protein 2 [K14396]
- NCS57_00605300: Cleavage and polyadenylation specificity factor subunit 5 [K14397]
- NCS57_01046600: Poly(A) polymerase [K14376; EC 2.7.7.19]
- NCS57_01005500: MRNA cleavage and polyadenylation factor CLP1 [K14399; EC 2.7.1.78]
- NCS57_01060700: hypothetical protein [K14400]
- NCS57_00176200: Cft1-like protein [K14401]
- NCS57_00701400: Cleavage and polyadenylation specificity factor subunit 2 [K14402]
- NCS57_00121200: Endoribonuclease YSH1 [K14403; EC 3.1.27.-]
- NCS57_00130600: MRNA 3'-end-processing protein YTH1 [K14404]
- NCS57_00851400: Pre-mRNA polyadenylation factor FIP1 [K14405]
- NCS57_00726600: hypothetical protein [K15541]
- NCS57_00634100: Polyadenylation factor subunit 2 [K15542]
- NCS57_01044000: hypothetical protein [K14962]
- NCS57_00141300: Serine/threonine-protein phosphatase [K06269; EC 3.1.3.16]
- NCS57_00627400: Serine/threonine-protein phosphatase [K06269; EC 3.1.3.16]
- NCS57_00132800: Protein-serine/threonine phosphatase [K15544; EC 3.1.3.16]
- NCS57_00112400: hypothetical protein [K14407]
- NCS57_00114900: MRNA 3'-end-processing protein RNA14 [K14408]
- NCS57_00109100: SYMPK-PTA1-N domain-containing protein [K06100]
- NCS57_00719700: hypothetical protein [K14411]
- NCS57_00391600: Polyadenylate-binding protein [K13126]
- NCS57_00607300: Eukaryotic peptide chain release factor subunit 1 [K03265]
- NCS57_00383800: Eukaryotic peptide chain release factor GTP-binding subunit [K03267]
- NCS57_00730800: Regulator-nonsense transcripts 1 [K14326; EC 5.6.2.5, 5.6.2.3]
- NCS57_01241000: hypothetical protein [K14327]
- NCS57_00262700: Serine/threonine-protein phosphatase [K04382; EC 3.1.3.16]
- NCS57_01042000: hypothetical protein [K03456]
- NCS57_00045500: Protein phosphatase PP2A regulatory subunit
- NCS57_00800000: Serine/threonine-protein phosphatase 2A 56 kDa regulatory subunit [K11584]
- NCS57_01167000: Serine/threonine-protein phosphatase 2A 56 kDa regulatory subunit [K11584]
- NCS57_00287100: Tr-type G domain-containing protein [K14416]
- NCS57_00865000: Protein DOM34-like protein [K06965]
